Organism: Cucumis sativus
Source: MapMan bin assignment (MapMan store resource 536)

Genes assigned to this bin (1):
- csav3_4g000590

MapMan bin: Cellular respiration > glycolysis > methylglyoxal degradation > glutathione-independent glyoxalase (GLY-III)
Identifier: 2.1.2.3
Parent bin: Cellular respiration > glycolysis > methylglyoxal degradation
